Tricarboxylic acid cycle in Tetrapyrgos nigripes

Class: Carbohydrate metabolism. Proteins placed by automatic annotation (unreviewed entries).

Sub-pathway: succinate from succinyl-CoA (ligase route)
Step 1 of 1: succinate--CoA ligase (ADP-forming) (EC 6.2.1.5). Genes: D9758_002340 (A0A8H5GPK7), D9758_000372 (A0A8H5H1I2)
  succinate + ATP + CoA = succinyl-CoA + ADP + phosphate [RHEA:17661]

Sub-pathway: fumarate from succinate (eukaryal route)
Step 1 of 1: succinate dehydrogenase (EC 1.3.5.1). Genes: D9758_006228 (A0A8H5GAR8), D9758_009303 (A0A8H5LP29), D9758_001802 (A0A8H5LVC2)
  a quinone + succinate = fumarate + a quinol [RHEA:40523]
